# Lysine biosynthesis - Apilactobacillus apisilvae
KEGG pathway aapi00300
Organism: Apilactobacillus apisilvae (Prokaryotes > Bacteria > Bacilli > Apilactobacillus)
Projected from a reference pathway through KEGG orthologs, so not all of it need apply to this organism.
Class: Metabolism > Amino acid metabolism

Lysine biosynthesis, acetyl-DAP pathway, aspartate => lysine (module M00525, partly present):
Step 1: L-Aspartate => 4-Phospho-L-aspartate. ATP + L-Aspartate <=> ADP + 4-Phospho-L-aspartate (R00480, EC 2.7.2.4). Catalysed by aspartate kinase: MOO46_04055.
Step 2: 4-Phospho-L-aspartate => L-Aspartate 4-semialdehyde. L-Aspartate 4-semialdehyde + Orthophosphate + NADP+ <=> 4-Phospho-L-aspartate + NADPH + H+ (R02291, EC 1.2.1.11). Catalysed by aspartate-semialdehyde dehydrogenase: MOO46_04020.
Step 3: L-Aspartate 4-semialdehyde => (2S,4S)-4-Hydroxy-2,3,4,5-tetrahydrodipicolinate. L-Aspartate 4-semialdehyde + Pyruvate <=> (2S,4S)-4-Hydroxy-2,3,4,5-tetrahydrodipicolinate + H2O (R10147, EC 4.3.3.7). Catalysed by 4-hydroxy-tetrahydrodipicolinate synthase: dapA (MOO46_04035).
Step 4: (2S,4S)-4-Hydroxy-2,3,4,5-tetrahydrodipicolinate => 2,3,4,5-Tetrahydrodipicolinate. 2,3,4,5-Tetrahydrodipicolinate + NAD+ + H2O <=> (2S,4S)-4-Hydroxy-2,3,4,5-tetrahydrodipicolinate + NADH + H+ (R04198, EC 1.17.1.8). Catalysed by 4-hydroxy-tetrahydrodipicolinate reductase: dapB (MOO46_04030). Alternatively: 2,3,4,5-Tetrahydrodipicolinate + NADP+ + H2O <=> (2S,4S)-4-Hydroxy-2,3,4,5-tetrahydrodipicolinate + NADPH + H+ (R04199, EC 1.17.1.8). Catalysed by 4-hydroxy-tetrahydrodipicolinate reductase: dapB.
Step 5: 2,3,4,5-Tetrahydrodipicolinate => N-Acetyl-L-2-amino-6-oxopimelate. Reaction R04364. No gene is listed for this step.
Step 6: N-Acetyl-L-2-amino-6-oxopimelate => N6-Acetyl-LL-2,6-diaminoheptanedioate. N6-Acetyl-LL-2,6-diaminoheptanedioate + 2-Oxoglutarate <=> N-Acetyl-L-2-amino-6-oxopimelate + L-Glutamate (R04467, EC 2.6.1.-). Catalysed by aminotransferase: MOO46_04025, MOO46_04075.
Step 7: N6-Acetyl-LL-2,6-diaminoheptanedioate <=> LL-2,6-Diaminoheptanedioate. N6-Acetyl-LL-2,6-diaminoheptanedioate + H2O <=> Acetate + LL-2,6-Diaminoheptanedioate (R02733, EC 3.5.1.47). Catalysed by N-acetyldiaminopimelate deacetylase: MOO46_04040.
Step 8: LL-2,6-Diaminoheptanedioate <=> meso-2,6-Diaminoheptanedioate (R02735, EC 5.1.1.7). Catalysed by diaminopimelate epimerase: dapF (MOO46_04060).
Step 9: meso-2,6-Diaminoheptanedioate => L-Lysine. meso-2,6-Diaminoheptanedioate <=> L-Lysine + CO2 (R00451, EC 4.1.1.20). Catalysed by diaminopimelate decarboxylase: lysA (MOO46_04050).

Further reactions:
2-Oxoadipate <=> L-2-Aminoadipate. L-2-Aminoadipate + 2-Oxoglutarate <=> 2-Oxoadipate + L-Glutamate (R01939, EC 2.6.1.39). Catalysed by 2-aminoadipate transaminase: MOO46_00500.
2,3,4,5-Tetrahydrodipicolinate => N-Succinyl-2-L-amino-6-oxoheptanedioate. Succinyl-CoA + 2,3,4,5-Tetrahydrodipicolinate + H2O <=> CoA + N-Succinyl-2-L-amino-6-oxoheptanedioate (R04365, EC 2.3.1.117). Catalysed by 2,3,4,5-tetrahydropyridine-2,6-dicarboxylate N-succinyltransferase: dapD (MOO46_04045).
meso-2,6-Diaminoheptanedioate => UDP-N-acetylmuramoyl-L-alanyl-gamma-D-glutamyl-meso-2,6-diaminopimelate. ATP + UDP-N-acetylmuramoyl-L-alanyl-D-glutamate + meso-2,6-Diaminoheptanedioate <=> ADP + Orthophosphate + UDP-N-acetylmuramoyl-L-alanyl-gamma-D-glutamyl-meso-2,6-diaminopimelate (R02788, EC 6.3.2.13). Catalysed by UDP-N-acetylmuramoyl-L-alanyl-D-glutamate--2,6-diaminopimelate ligase: MOO46_01245.
UDP-N-acetylmuramoyl-L-alanyl-gamma-D-glutamyl-meso-2,6-diaminopimelate => UDP-N-acetylmuramoyl-L-alanyl-D-glutamyl-6-carboxy-L-lysyl-D-alanyl-D-alanine. ATP + UDP-N-acetylmuramoyl-L-alanyl-gamma-D-glutamyl-meso-2,6-diaminopimelate + D-Alanyl-D-alanine <=> ADP + Orthophosphate + UDP-N-acetylmuramoyl-L-alanyl-D-glutamyl-6-carboxy-L-lysyl-D-alanyl-D-alanine (R04617, EC 6.3.2.10). Catalysed by UDP-N-acetylmuramoyl-tripeptide--D-alanyl-D-alanine ligase: MOO46_07115.
